Clusters of the STRING functional association network
Organism: Pseudomonas psychrophila

Mur ligase family, glutamate ligase domain, and Vancomycin resistance: murE, murF, mraY, murD, murG
Mixed, incl. Carboxypeptidase, and Protein lipoylation: SDU35860.1, nadD, rsfS, rlmH, mrdA, mrdB, SDU36039.1, rlpA, SDU36090.1, SDU36114.1, lipB, lipA, SDU36194.1, SDU47494.1
Mixed, incl. Lytic transglycosylase activity, and Cell cycle protein: nadD, rsfS, rlmH, mrdA, mrdB, SDU36039.1, rlpA
Protein lipoylation, and Carboxypeptidase: SDU36090.1, SDU36114.1, lipB, lipA, SDU36194.1, SDU47494.1
Peptidase family M23, and UMP catabolic process: anmK, SDU33471.1, SDU42865.1, SDU73516.1, pcm, surE
Mixed, incl. Maf-like protein, and RadC-like JAB domain: SDU24443.1, SDU48181.1, SDU49170.1, minE, SDU52649.1, minC, SDU74739.1, SDU74744.1, SDU74749.1, SDU74754.1
Mixed, incl. Maf-like protein, and RadC-like JAB domain: SDU24443.1, SDU74739.1, SDU74744.1, SDU74749.1, SDU74754.1
Mixed, incl. Beta-lactamase enzyme family, and Ami_2: SDU26192.1, SDU26214.1, gltP, SDU26379.1, SDU54814.1, SDU58721.1
Lytic transglycosylase activity, and Transglycosylase SLT domain: SDU29450.1, SDU36225.1, SDU51206.1, SDU64938.1, rlpA-2, SDU74779.1
Mixed, incl. Membrane organization, and Lipoprotein transport: SDU22609.1, SDU22635.1, SDU22669.1, SDU22695.1, cca, apaH, apaG, rsmA, surA, lptD, SDU32769.1, SDU32792.1, SDU36297.1, bamD, SDU40707.1, SDU40728.1, bamB, SDU48899.1, SDU48920.1, SDU51473.1, lolD, SDU51498.1, SDU51591.1, lolA, SDU71838.1, lpxH, mgsA, bamA, recO, SDU74076.1, SDU74081.1, SDU74592.1, SDU74597.1, SDU74602.1, SDU74607.1, SDU74611.1, lptC, lptA, SDU74635.1, bamE
Mixed, incl. Membrane assembly, and Calcineurin-like phosphoesterase: cca, apaH, apaG, rsmA, surA, lptD, SDU32769.1, SDU32792.1, SDU36297.1, bamD, SDU40707.1, SDU40728.1, bamB, SDU51591.1, SDU71838.1, lpxH, mgsA, bamA, recO, lptC, lptA, bamE
Membrane assembly, and SurA N-terminal domain: apaH, apaG, rsmA, surA, lptD, SDU32769.1, SDU32792.1, SDU36297.1, bamD, bamB, SDU51591.1, SDU71838.1, bamA, lptC, lptA, bamE
Membrane assembly: lptD, SDU36297.1, bamD, bamB, SDU51591.1, SDU71838.1, bamA, lptC, lptA, bamE
Protein insertion into membrane: bamD, bamB, SDU51591.1, bamA, bamE
Mixed, incl. DNA synthesis involved in DNA repair, and Peptidoglycan turnover: apaH, apaG, rsmA, surA, SDU32769.1, SDU32792.1
Mixed, incl. RNA 3-end processing, and Regulation of protein catabolic process: cca, SDU40707.1, SDU40728.1, lpxH, mgsA, recO
Phospholipid transport, and Lipoprotein transport: SDU22609.1, SDU22635.1, SDU22669.1, SDU22695.1, SDU48899.1, SDU48920.1, SDU51473.1, lolD, SDU51498.1, lolA, SDU74076.1, SDU74081.1, SDU74592.1, SDU74597.1, SDU74602.1, SDU74607.1, SDU74611.1, SDU74635.1
Lipopolysaccharide transport, and ABC-2 family transporter protein: SDU48899.1, SDU48920.1, SDU74076.1, SDU74081.1, SDU74635.1
Phospholipid transporter activity, and Intermembrane phospholipid transfer: SDU74592.1, SDU74597.1, SDU74602.1, SDU74607.1, SDU74611.1
Mixed, incl. Methyladenine glycosylase, and glycyl-tRNA aminoacylation: glyS, glyQ, SDU20537.1, sprT, SDU46367.1, ttcA, SDU46391.1
Phenylalanine, tyrosine and tryptophan biosynthesis, and Histidine biosynthetic process: aroQ, hisZ, aroB, aroK, hisI, hisE, hisF, hisA, hisH, hisB, aroE, trpA, trpB, SDU26791.1, trpE, SDU33114.1, trpD, trpC, SDU38172.1, SDU47175.1, SDU50808.1, SDU52359.1, serC, SDU53792.1, hisC, aroA, SDU54931.1, trpF, SDU58490.1, SDU67150.1, SDU67252.1, SDU69115.1, aroC, hisC-2, hisD, hisG
Aromatic amino acid family biosynthetic process: aroQ, aroB, aroK, aroE, trpA, trpB, trpE, SDU33114.1, trpD, trpC, SDU47175.1, serC, SDU53792.1, hisC, aroA, SDU54931.1, trpF, SDU67150.1, SDU67252.1, SDU69115.1, aroC
Chorismate metabolic process: aroQ, aroB, aroK, aroE, serC, SDU53792.1, hisC, aroA, SDU54931.1, SDU67150.1, SDU67252.1, aroC
Chorismate biosynthetic process: aroB, aroK, aroE, SDU67150.1, aroC
Novobiocin biosynthesis, and Chorismate mutase type II: serC, SDU53792.1, hisC, aroA, SDU67252.1
Tryptophan metabolic process: trpA, trpB, SDU33114.1, trpC, SDU47175.1, trpF
Histidine biosynthesis: hisZ, hisI, hisE, hisF, hisA, hisH, hisG
Branched-chain amino acid biosynthetic process, and Lysine biosynthetic process: SDU10091.1, lysA, ilvA, ilvD, leuA, SDU46150.1, dapA, SDU51854.1, leuC, leuD, leuB, asd, SDU56559.1, SDU62055.1, SDU63312.1, SDU64035.1, SDU64054.1, SDU66450.1, SDU66984.1, SDU67129.1, SDU67139.1, SDU72865.1, SDU73679.1, dapD, SDU73922.1, SDU73927.1, ilvC, SDU75150.1, SDU75154.1, dapB
Branched-chain amino acid biosynthetic process, and Threonine synthase activity: SDU10091.1, ilvA, ilvD, leuA, SDU46150.1, SDU51854.1, leuC, leuD, leuB, SDU62055.1, SDU64054.1, SDU66984.1, SDU73922.1, SDU73927.1, ilvC, SDU75150.1, SDU75154.1
Branched-chain amino acid biosynthesis, and Valine biosynthetic process: SDU10091.1, ilvD, leuA, SDU46150.1, leuC, leuD, leuB, SDU62055.1, SDU73927.1, ilvC, SDU75150.1, SDU75154.1
Branched-chain amino acid biosynthesis: leuA, leuC, leuD, leuB, ilvC, SDU75150.1, SDU75154.1
Structural constituent of ribosome: rplI, rpsR, rpsF, rpmE, rpmG, rpmB, rpsU, rplK, rplA, rplJ, rplL, rpsL, rpsG, fusA, tuf, rpsJ, rplC, rplW, rplB, rpsS, rplV, rpsC, rplP, rpmC, rpsQ, rplN, rplX, rplE, rpsN, rplF, rplR, rpmD, rplO, secY, SDU34470.1, rpsM, rpsD, rplQ, rplU, rpmA, rpsT, rplM, rpsI, SDU49184.1, rpmF, rpsA, rplT, rpmI, infC, tig, rplS, trmD, rimM, rplY, rpsO, smpB
Monobactam biosynthesis, and Actin binding: lysA, dapA, asd, SDU56559.1, SDU63312.1, SDU64035.1, SDU67129.1, SDU67139.1, SDU72865.1, dapB
Threonine biosynthetic process, and Semialdehyde dehydrogenase, dimerisation domain: asd, SDU56559.1, SDU63312.1, SDU64035.1, SDU72865.1
Structural constituent of ribosome: rplI, rpsR, rpsF, rpmE, rpmG, rpmB, rpsU, rplK, rplA, rplJ, rplL, rpsL, rpsG, fusA, tuf, rpsJ, rplC, rplW, rplB, rpsS, rplV, rpsC, rplP, rpmC, rpsQ, rplN, rplX, rplE, rpsN, rplF, rplR, rpmD, rplO, secY, SDU34470.1, rpsM, rpsD, rplQ, rplU, rpmA, rpsT, rplM, rpsI, rpmF, rpsA, rplT, rpmI, rplS, rplY, rpsO
Structural constituent of ribosome: rplI, rpsR, rpsF, rpsU, rplK, rplA, rplJ, rplL, rpsL, rpsG, fusA, tuf, rpsJ, rplC, rplW, rplB, rpsS, rplV, rpsC, rplP, rpmC, rpsQ, rplN, rplX, rplE, rpsN, rplF, rplR, rpmD, rplO, secY, SDU34470.1, rpsM, rpsD, rplQ, rplU, rpmA, rpsT, rplM, rpsI, rpsA, rplT, rplS, rplY, rpsO
Sulfur amino acid metabolic process, and One-carbon metabolism: SDU08839.1, SDU08892.1, SDU15099.1, SDU21944.1, SDU27694.1, ahcY, SDU29036.1, metK, amn, SDU42355.1, SDU43699.1, SDU44615.1, SDU46553.1, SDU52460.1, SDU55547.1, metZ, SDU59419.1, SDU61644.1, SDU64089.1, SDU65908.1, SDU68693.1, SDU70939.1, cysS, SDU73313.1
Cysteine biosynthetic process, and One-carbon metabolic process: SDU15099.1, SDU21944.1, ahcY, SDU29036.1, metK, amn, SDU42355.1, SDU43699.1, SDU44615.1, SDU46553.1, SDU52460.1, SDU55547.1, metZ, SDU59419.1, SDU64089.1, SDU70939.1, cysS
Methionine metabolic process, and S-adenosylmethionine metabolic process: ahcY, SDU29036.1, metK, SDU43699.1, metZ, SDU59419.1
Structural constituent of ribosome: rplI, rplK, rplA, rplJ, rplL, rpsL, fusA, tuf, rpsJ, rplC, rplW, rplB, rpsS, rplV, rplP, rpmC, rplN, rplX, rplE, rplF, rplR, rpmD, rplO, secY, SDU34470.1, rplQ, rplU, rpmA, rplM, rplT, rplS, rplY, rpsO
